# Nucleotide metabolism > purines > ribonucleotide (RN) anabolism

Organism: Lupinus albus
Source: MapMan bin assignment (PLAZA 5.0)

Nucleotide metabolism > purines > ribonucleotide (RN) anabolism > phosphoribosyldiphosphate 5-amidotransferase (2):
Lalb_Chr03g0025291, Lalb_Chr19g0139021

Nucleotide metabolism > purines > ribonucleotide (RN) anabolism > adenylosuccinate synthase (2):
Lalb_Chr01g0017511 Lalb_Chr20g0110881

Nucleotide metabolism > purines > ribonucleotide (RN) anabolism > glycinamide RN synthetase (GARS) (1):
Lalb_Chr21g0311651

Nucleotide metabolism > purines > ribonucleotide (RN) anabolism > glycinamide RN transformylase (1):
Lalb_Chr22g0358501

Nucleotide metabolism > purines > ribonucleotide (RN) anabolism > formylglycinamidine RN synthase (2):
- Lalb_Chr15g0084621
- Lalb_Chr18g0053121

Nucleotide metabolism > purines > ribonucleotide (RN) anabolism > aminoimidazole RN synthase (3):
Lalb_Chr11g0068521, Lalb_Chr08g0238231, Lalb_Chr11g0068531

Nucleotide metabolism > purines > ribonucleotide (RN) anabolism > aminoimidazole RN carboxylase (7):
- Lalb_Chr06g0166701
- Lalb_Chr06g0166711
- Lalb_Chr06g0166731
- Lalb_Chr06g0166741
- Lalb_Chr06g0166751
- Lalb_Chr06g0168161
- Lalb_Chr21g0311061

Nucleotide metabolism > purines > ribonucleotide (RN) anabolism > N-succinyl 5-aminoimidazole-4-carboxamide RN synthase (1):
Lalb_Chr10g0102631

Nucleotide metabolism > purines > ribonucleotide (RN) anabolism > adenylosuccinate lyase (1):
Lalb_Chr10g0104991

Nucleotide metabolism > purines > ribonucleotide (RN) anabolism > bifunctional 5-aminoimidazole-4-carboxamide RN transformylase and IMP cyclohydrolase (1):
Lalb_Chr07g0189731

Identifier: 6.1.1
Parent bin: Nucleotide metabolism > purines
Child terms with annotated genes: Nucleotide metabolism > purines > ribonucleotide (RN) anabolism > phosphoribosyldiphosphate 5-amidotransferase (2); Nucleotide metabolism > purines > ribonucleotide (RN) anabolism > adenylosuccinate synthase (2); Nucleotide metabolism > purines > ribonucleotide (RN) anabolism > glycinamide RN synthetase (GARS) (1); Nucleotide metabolism > purines > ribonucleotide (RN) anabolism > glycinamide RN transformylase (1); Nucleotide metabolism > purines > ribonucleotide (RN) anabolism > formylglycinamidine RN synthase (2); Nucleotide metabolism > purines > ribonucleotide (RN) anabolism > aminoimidazole RN synthase (3); Nucleotide metabolism > purines > ribonucleotide (RN) anabolism > aminoimidazole RN carboxylase (7); Nucleotide metabolism > purines > ribonucleotide (RN) anabolism > N-succinyl 5-aminoimidazole-4-carboxamide RN synthase (1); Nucleotide metabolism > purines > ribonucleotide (RN) anabolism > adenylosuccinate lyase (1); Nucleotide metabolism > purines > ribonucleotide (RN) anabolism > bifunctional 5-aminoimidazole-4-carboxamide RN transformylase and IMP cyclohydrolase (1)
